Organism: Leptotrichia buccalis C-1013-b. Proteins placed by automatic annotation (unreviewed entries).

Sub-pathway: 3-deoxy-D-manno-octulosonate from D-ribulose 5-phosphate
Step 2 of 3: 3-deoxy-8-phosphooctulonate synthase (EC 2.5.1.55). Genes: kdsA (Lebu_0518, C7NER8)
  D-arabinose 5-phosphate + phosphoenolpyruvate + H2O = 3-deoxy-alpha-D-manno-2-octulosonate-8-phosphate + phosphate [RHEA:14053]

Pathway: 3-deoxy-D-manno-octulosonate biosynthesis (carbohydrate biosynthesis) in Leptotrichia buccalis C-1013-b.
